UMP biosynthesis via salvage pathway in Bucco capensis

Class: Pyrimidine metabolism. Proteins placed by automatic annotation (unreviewed entries).

Sub-pathway: UMP from uridine
Step 1 of 1: uridine/cytidine kinase (EC 2.7.1.48). Genes: Uckl1_0 (BUCCAP_R07722, A0A7K9HKF6)
  uridine + ATP = UMP + ADP + H(+) [RHEA:16825]
  cytidine + ATP = CMP + ADP + H(+) [RHEA:24674]
Step 1 of 1: uridine/cytidine kinase (EC 2.7.1.48). Genes: Uck1 (BUCCAP_R05268, A0A7K9HII1), Uckl1_1 (BUCCAP_R10650, A0A7K9HP71), Uck2 (BUCCAP_R09163, A0A7K9I1B6)
  cytidine + ATP = CMP + ADP + H(+) [RHEA:24674]
  uridine + ATP = UMP + ADP + H(+) [RHEA:16825]

Sub-pathway: uracil from uridine (phosphorylase route)
Step 1 of 1: uridine phosphorylase (EC 2.4.2.3); pyrimidine-nucleoside phosphorylase (EC 2.4.2.2). Genes: Upp1 (BUCCAP_R13223, A0A7K9HMP8)
  uridine + phosphate = alpha-D-ribose 1-phosphate + uracil [RHEA:24388]
